MapMan bin: Cell wall organisation > cell wall hydroxycinnamic acids
Species: Citrus clementina
Database: MapMan bin assignment (PLAZA 5.0)
Identifier: 21.5
Parent bin: Cell wall organisation
Child terms with annotated genes: Cell wall organisation > cell wall hydroxycinnamic acids > hydroxycinnamaldehyde dehydrogenase (2)

Cell wall organisation > cell wall hydroxycinnamic acids > hydroxycinnamaldehyde dehydrogenase (2):
- LOC18055849 (aldehyde dehydrogenase family 2 member C4)
- Ciclev10010514m.g
